Glycine biosynthesis in Haloterrigena alkaliphila

Class: Amino-acid biosynthesis. Proteins placed by automatic annotation (unreviewed entries).

Sub-pathway: glycine from L-serine
Step 1 of 1: glycine hydroxymethyltransferase (EC 2.1.2.1). Genes: glyA (J0X25_15285, A0A8A2VB79)
  (6R)-5,10-methylene-5,6,7,8-tetrahydrofolate + glycine + H2O = (6S)-5,6,7,8-tetrahydrofolate + L-serine [RHEA:15481]
